Lysine biosynthesis - Pseudolysobacter antarcticus
KEGG pathway xbc00300
Organism: Pseudolysobacter antarcticus (Prokaryotes > Bacteria > other Gammaproteobacteria > Pseudolysobacter)
Derived from the reference map by orthology, which does not show that the pathway is active here.
Only part of this genome's gene assignments is listed here.
Class: Metabolism > Amino acid metabolism

[Lysine biosynthesis, succinyl-DAP pathway, aspartate => lysine (module M00016, complete in this genome)]
Step 1: L-Aspartate => 4-Phospho-L-aspartate. ATP + L-Aspartate <=> ADP + 4-Phospho-L-aspartate (R00480, EC 2.7.2.4). Catalysed by bifunctional aspartokinase / homoserine dehydrogenase 1: thrA (ELE36_13325); bifunctional diaminopimelate decarboxylase / aspartate kinase: ELE36_04530.
Step 2: 4-Phospho-L-aspartate => L-Aspartate 4-semialdehyde. L-Aspartate 4-semialdehyde + Orthophosphate + NADP+ <=> 4-Phospho-L-aspartate + NADPH + H+ (R02291, EC 1.2.1.11). Catalysed by aspartate-semialdehyde dehydrogenase: ELE36_14040.
Step 3: L-Aspartate 4-semialdehyde => (2S,4S)-4-Hydroxy-2,3,4,5-tetrahydrodipicolinate. L-Aspartate 4-semialdehyde + Pyruvate <=> (2S,4S)-4-Hydroxy-2,3,4,5-tetrahydrodipicolinate + H2O (R10147, EC 4.3.3.7). Catalysed by 4-hydroxy-tetrahydrodipicolinate synthase: ELE36_11475.
Step 4: (2S,4S)-4-Hydroxy-2,3,4,5-tetrahydrodipicolinate => 2,3,4,5-Tetrahydrodipicolinate. 2,3,4,5-Tetrahydrodipicolinate + NAD+ + H2O <=> (2S,4S)-4-Hydroxy-2,3,4,5-tetrahydrodipicolinate + NADH + H+ (R04198, EC 1.17.1.8). Catalysed by 4-hydroxy-tetrahydrodipicolinate reductase: ELE36_09090. Alternatively: 2,3,4,5-Tetrahydrodipicolinate + NADP+ + H2O <=> (2S,4S)-4-Hydroxy-2,3,4,5-tetrahydrodipicolinate + NADPH + H+ (R04199, EC 1.17.1.8). Catalysed by 4-hydroxy-tetrahydrodipicolinate reductase: ELE36_09090.
Step 5: 2,3,4,5-Tetrahydrodipicolinate => N-Succinyl-2-L-amino-6-oxoheptanedioate. Succinyl-CoA + 2,3,4,5-Tetrahydrodipicolinate + H2O <=> CoA + N-Succinyl-2-L-amino-6-oxoheptanedioate (R04365, EC 2.3.1.117). Catalysed by 2,3,4,5-tetrahydropyridine-2,6-dicarboxylate N-succinyltransferase: dapD (ELE36_14505).
Step 6: N-Succinyl-2-L-amino-6-oxoheptanedioate <=> N-Succinyl-LL-2,6-diaminoheptanedioate. N-Succinyl-LL-2,6-diaminoheptanedioate + 2-Oxoglutarate <=> N-Succinyl-2-L-amino-6-oxoheptanedioate + L-Glutamate (R04475, EC 2.6.1.17). Catalysed by acetylornithine/N-succinyldiaminopimelate aminotransferase: ELE36_01955.
Step 7: N-Succinyl-LL-2,6-diaminoheptanedioate => LL-2,6-Diaminoheptanedioate. N-Succinyl-LL-2,6-diaminoheptanedioate + H2O <=> Succinate + LL-2,6-Diaminoheptanedioate (R02734, EC 3.5.1.18). Catalysed by succinyl-diaminopimelate desuccinylase: dapE (ELE36_14495).
Step 8: LL-2,6-Diaminoheptanedioate <=> meso-2,6-Diaminoheptanedioate (R02735, EC 5.1.1.7). Catalysed by diaminopimelate epimerase: ELE36_18730.
Step 9: meso-2,6-Diaminoheptanedioate => L-Lysine. meso-2,6-Diaminoheptanedioate <=> L-Lysine + CO2 (R00451, EC 4.1.1.20). Catalysed by bifunctional diaminopimelate decarboxylase / aspartate kinase: ELE36_04530.

[Further reactions]
- meso-2,6-Diaminoheptanedioate => UDP-N-acetylmuramoyl-L-alanyl-gamma-D-glutamyl-meso-2,6-diaminopimelate. ATP + UDP-N-acetylmuramoyl-L-alanyl-D-glutamate + meso-2,6-Diaminoheptanedioate <=> ADP + Orthophosphate + UDP-N-acetylmuramoyl-L-alanyl-gamma-D-glutamyl-meso-2,6-diaminopimelate (R02788, EC 6.3.2.13). Catalysed by UDP-N-acetylmuramoyl-L-alanyl-D-glutamate--2,6-diaminopimelate ligase: ELE36_03750.
- UDP-N-acetylmuramoyl-L-alanyl-gamma-D-glutamyl-meso-2,6-diaminopimelate => UDP-N-acetylmuramoyl-L-alanyl-D-glutamyl-6-carboxy-L-lysyl-D-alanyl-D-alanine. ATP + UDP-N-acetylmuramoyl-L-alanyl-gamma-D-glutamyl-meso-2,6-diaminopimelate + D-Alanyl-D-alanine <=> ADP + Orthophosphate + UDP-N-acetylmuramoyl-L-alanyl-D-glutamyl-6-carboxy-L-lysyl-D-alanyl-D-alanine (R04617, EC 6.3.2.10). Catalysed by UDP-N-acetylmuramoyl-tripeptide--D-alanyl-D-alanine ligase: ELE36_03755.
- L-Homoserine <=> L-Aspartate 4-semialdehyde. L-Homoserine + NAD+ <=> L-Aspartate 4-semialdehyde + NADH + H+ (R01773, EC 1.1.1.3). Catalysed by bifunctional aspartokinase / homoserine dehydrogenase 1: thrA.
- L-Homoserine <=> L-Aspartate 4-semialdehyde. L-Homoserine + NADP+ <=> L-Aspartate 4-semialdehyde + NADPH + H+ (R01775, EC 1.1.1.3). Catalysed by bifunctional aspartokinase / homoserine dehydrogenase 1: thrA.

[Modules complete in this genome]
- Lysine biosynthesis, succinyl-DAP pathway, aspartate => lysine (M00016)
